Thiamine diphosphate biosynthesis in Confluentibacter flavum

Class: Cofactor biosynthesis. Proteins placed by automatic annotation (unreviewed entries).

Sub-pathway: thiamine diphosphate from thiamine phosphate
Step 1 of 1: thiamine-phosphate kinase (EC 2.7.4.16). Genes: thiL (CSW08_00600, A0A2N3HPQ8)
  thiamine phosphate + ATP = thiamine diphosphate + ADP [RHEA:15913]
